A KEGG organism pathway
Organism: Trichoplusia ni (cabbage looper) (Eukaryotes > Animals > Insects > Lepidoptera)
Derived from the reference map by orthology, which does not show that the pathway is active here.

## Genes
* Ogg1 (113493672): N-glycosylase/DNA lyase [K03660; EC 3.2.2.-, 4.2.99.18]
* Smug (113498929): single-strand selective monofunctional uracil DNA glycosylase [K10800; EC 3.2.2.-]
* 113502765: methyl-CpG-binding domain protein 4-like [K10801; EC 3.2.2.-]
* Tdg (113495872): trithorax group protein osa [K20813; EC 3.2.2.29]
* Rrp1 (113508536): DNA-(apurinic or apyrimidinic site) lyase [K10771; EC 3.1.11.2]
* PNKP (113498499): uncharacterized protein F21D5.5 [K08073; EC 3.1.3.32, 2.7.1.78]
* gkt (113492318): probable tyrosyl-DNA phosphodiesterase [K10862; EC 3.1.4.-]
* 113508514: high mobility group protein DSP1-like isoform X1 [K10802]
* Parp1 (113495048): poly [ADP-ribose] polymerase [K24070; EC 2.4.2.30]
* Parg (113497259): poly(ADP-ribose) glycohydrolase isoform X1 [K07759; EC 3.2.1.143]
* Aptx (113501361): aprataxin [K10863; EC 3.6.1.70, 3.6.1.71, 3.6.1.72]
* tam (113491795): DNA polymerase subunit gamma-1, mitochondrial [K02332; EC 2.7.7.7]
* DNApol-gamma35 (113492163): DNA polymerase subunit gamma-2, mitochondrial [K02333]
* DNAlig3 (113496482): DNA ligase 3 [K10776; EC 6.5.1.1]
* PolD1 (113504395): DNA polymerase delta catalytic subunit [K02327; EC 2.7.7.7]
* PolD2 (113496567): DNA polymerase delta small subunit [K02328]
* 113496329: DNA polymerase delta subunit 3-like [K03504]
* DNApol-epsilon255 (113505019): DNA polymerase epsilon catalytic subunit [K02324; EC 2.7.7.7]
* DNApol-epsilon58 (113495663): DNA polymerase epsilon subunit 2 [K02325; EC 2.7.7.7]
* Chrac-14 (113505129): DNA polymerase epsilon subunit 3 [K02326; EC 2.7.7.7]
* PolE4 (113502339): DNA polymerase epsilon subunit 4 [K03506; EC 2.7.7.7]
* Pcna (113495246): proliferating cell nuclear antigen [K04802]
* Gnf1 (113492940): replication factor [K10754]

This pathway is Base excision repair - Trichoplusia ni (cabbage looper).
KEGG pathway tnl03410
Class: Genetic Information Processing > Replication and repair
